GMP biosynthesis in Paenibacillus thalictri

Class: Purine metabolism. Proteins placed by automatic annotation (unreviewed entries).

Sub-pathway: GMP from XMP (L-Gln route)
Step 1 of 1: GMP synthase (glutamine-hydrolyzing) (EC 6.3.5.2). Genes: guaA (EYB31_36045, A0A4Q9DER9)
  XMP + L-glutamine + ATP + H2O = GMP + L-glutamate + AMP + diphosphate + 2 H(+) [RHEA:11680]
